A KEGG organism pathway
Organism: Metabacillus litoralis (Prokaryotes > Bacteria > Bacilli > Metabacillus)
Projected from a reference pathway through KEGG orthologs, so not all of it need apply to this organism.

## Reaction sequence 1
1. Phosphoenolpyruvate + CO2 => Oxaloacetate. Orthophosphate + Oxaloacetate <=> H2O + Phosphoenolpyruvate + CO2 (R00345, EC 4.1.1.31). Catalysed by phosphoenolpyruvate carboxylase: ppc (KDJ21_024205).
2. Oxaloacetate => (S)-Malate. (S)-Malate + NAD+ <=> Oxaloacetate + NADH + H+ (R00342, EC 1.1.1.37). Catalysed by malate dehydrogenase: mdh (KDJ21_011855).

## Reaction sequence 2 (genes listed for only part of it)
1. CO2 + D-Ribulose 1,5-bisphosphate => 3-Phospho-D-glycerate. Reaction R00024. No gene is listed for this step.
2. 3-Phospho-D-glycerate => 3-Phospho-D-glyceroyl phosphate. ATP + 3-Phospho-D-glycerate <=> ADP + 3-Phospho-D-glyceroyl phosphate (R01512, EC 2.7.2.3). Catalysed by phosphoglycerate kinase: KDJ21_008955.
3. 3-Phospho-D-glyceroyl phosphate => D-Glyceraldehyde 3-phosphate. D-Glyceraldehyde 3-phosphate + Orthophosphate + NAD+ <=> 3-Phospho-D-glyceroyl phosphate + NADH + H+ (R01061, EC 1.2.1.12, 1.2.1.59). Catalysed by glyceraldehyde 3-phosphate dehydrogenase (phosphorylating): gap (KDJ21_008950); glyceraldehyde-3-phosphate dehydrogenase (NAD(P)+) (phosphorylating): KDJ21_011905. Alternatively: D-Glyceraldehyde 3-phosphate + Orthophosphate + NADP+ <=> 3-Phospho-D-glyceroyl phosphate + NADPH + H+ (R01063, EC 1.2.1.59). Catalysed by glyceraldehyde-3-phosphate dehydrogenase (NAD(P)+) (phosphorylating): KDJ21_011905.
4. D-Glyceraldehyde 3-phosphate <=> Glycerone phosphate (R01015, EC 5.3.1.1). Catalysed by triosephosphate isomerase (TIM): tpiA (KDJ21_008960).
5. D-Glyceraldehyde 3-phosphate + Glycerone phosphate => D-Fructose 1,6-bisphosphate. D-Fructose 1,6-bisphosphate <=> Glycerone phosphate + D-Glyceraldehyde 3-phosphate (R01068, EC 4.1.2.13). Catalysed by fructose-bisphosphate aldolase, class II: KDJ21_006450.
6. D-Fructose 1,6-bisphosphate => D-Fructose 6-phosphate. D-Fructose 1,6-bisphosphate + H2O <=> D-Fructose 6-phosphate + Orthophosphate (R00762, EC 3.1.3.11). Catalysed by fructose-1,6-bisphosphatase III: fbp (KDJ21_016795).
7. D-Fructose 6-phosphate + D-Glyceraldehyde 3-phosphate <=> D-Erythrose 4-phosphate + D-Xylulose 5-phosphate (R01067, EC 2.2.1.1). Catalysed by transketolase: tkt (KDJ21_009555).
8. D-Erythrose 4-phosphate + Glycerone phosphate => Sedoheptulose 1,7-bisphosphate. Sedoheptulose 1,7-bisphosphate <=> Glycerone phosphate + D-Erythrose 4-phosphate (R01829, EC 4.1.2.13). Catalysed by fructose-bisphosphate aldolase, class II: KDJ21_006450.
9. From the product of step 7: D-Erythrose 4-phosphate + D-Fructose 6-phosphate => Sedoheptulose 7-phosphate + D-Glyceraldehyde 3-phosphate. Reaction R08575. No gene is listed for this step.
10. From the product of step 8: Sedoheptulose 1,7-bisphosphate => Sedoheptulose 7-phosphate. Reaction R01845. No gene is listed for this step.
11. Sedoheptulose 7-phosphate + D-Glyceraldehyde 3-phosphate <=> D-Ribose 5-phosphate + D-Xylulose 5-phosphate (R01641, EC 2.2.1.1). Catalysed by transketolase: tkt.
12. D-Ribose 5-phosphate <=> D-Ribulose 5-phosphate (R01056, EC 5.3.1.6). Catalysed by ribose 5-phosphate isomerase B: rpiB (KDJ21_006590), rpiB (KDJ21_023490).
13. From the product of step 11: D-Xylulose 5-phosphate => D-Ribulose 5-phosphate. D-Ribulose 5-phosphate <=> D-Xylulose 5-phosphate (R01529, EC 5.1.3.1). Catalysed by ribulose-phosphate 3-epimerase: rpe (KDJ21_021435).
14. D-Ribulose 5-phosphate => D-Ribulose 1,5-bisphosphate. Reaction R01523. No gene is listed for this step.

## Further reactions
  Pyruvate => Phosphoenolpyruvate. ATP + Pyruvate + Orthophosphate <=> AMP + Phosphoenolpyruvate + Diphosphate (R00206, EC 2.7.9.1). Catalysed by pyruvate, orthophosphate dikinase: ppdK (KDJ21_026195).
  Oxaloacetate => Phosphoenolpyruvate. ATP + Oxaloacetate <=> ADP + Phosphoenolpyruvate + CO2 (R00341, EC 4.1.1.49). Catalysed by phosphoenolpyruvate carboxykinase (ATP): pckA (KDJ21_011225).

The pathway described above: Carbon fixation in photosynthetic organisms - Metabacillus litoralis
KEGG pathway mlit00710
Class: Metabolism > Energy metabolism

## Modules complete in this genome
  CAM (Crassulacean acid metabolism), dark (M00168)
